Phosphatidylethanolamine biosynthesis in Gluconacetobacter azotocaptans

Class: Phospholipid metabolism. Proteins placed by automatic annotation (unreviewed entries).

Sub-pathway: phosphatidylethanolamine from CDP-diacylglycerol
Step 2 of 2: phosphatidylserine decarboxylase (EC 4.1.1.65). Genes: psd (HLH34_07945, A0A7W4PDN4)
  a 1,2-diacyl-sn-glycero-3-phospho-L-serine + H(+) = a 1,2-diacyl-sn-glycero-3-phosphoethanolamine + CO2 [RHEA:20828]
